One subsystem of EMBL GEMs Elioraea tepidiphila DSM 17972, a genome-scale metabolic model of Elioraea tepidiphila DSM 17972: 3 reactions and 3 genes.
The model file names no subsystems; reactions are grouped by the subsystem or pathway that their identifiers have in BiGG, VMH, KEGG or MetaCyc, so a group may be only a fragment of its pathway.

1. Benzoylsuccinyl-CoA thiolase
   CoA + 4 H+ + O-Succinylbenzoyl-CoA ⇌ Succinyl-CoA + Benzoyl-CoA  (cytosol)

2. Succinyl:4-hydroxybenzoate CoA transferase
   4-Hydroxybenzoate + Succinyl-CoA ⇌ Succinate + 4 hydroxybenoyl CoA  (cytosol)

3. 4-hydroxybenzoylCoA reducatse
   6 H+ + 4 hydroxybenoyl CoA + Ferredoxin (reduced form 4:2) → H2O + Benzoyl-CoA + Ferredoxin (oxidized form 4:2)  (cytosol)
   Genes: WP_019013534.1 and WP_019016038.1 and WP_019016039.1

Genes: WP_019013534.1, WP_019016038.1, WP_019016039.1

Subsystem: Aromatic Compound degradation